MapMan bin: Protein homeostasis > ubiquitin-proteasome system > N-degron pathways > Ac/N-degron pathway > Doa10 E3 ubiquitin ligase complex
Species: Panicum hallii
Database: MapMan bin assignment (PLAZA 5.0)
Identifier: 19.2.1.1.1
Parent bin: Protein homeostasis > ubiquitin-proteasome system > N-degron pathways > Ac/N-degron pathway
Child terms with annotated genes: Protein homeostasis > ubiquitin-proteasome system > N-degron pathways > Ac/N-degron pathway > Doa10 E3 ubiquitin ligase complex > E3 ubiquitin ligase component Doa10 (2); Protein homeostasis > ubiquitin-proteasome system > N-degron pathways > Ac/N-degron pathway > Doa10 E3 ubiquitin ligase complex > E2 ubiquitin-conjugating component Ubc32 (1); Protein homeostasis > ubiquitin-proteasome system > N-degron pathways > Ac/N-degron pathway > Doa10 E3 ubiquitin ligase complex > E2 ubiquitin-conjugating component Ubc33/34 (1)

Protein homeostasis > ubiquitin-proteasome system > N-degron pathways > Ac/N-degron pathway > Doa10 E3 ubiquitin ligase complex > E3 ubiquitin ligase component Doa10 (2):
Pahal.4G072600 Pahal.6G000200

Protein homeostasis > ubiquitin-proteasome system > N-degron pathways > Ac/N-degron pathway > Doa10 E3 ubiquitin ligase complex > E2 ubiquitin-conjugating component Ubc32 (1):
- Pahal.9G490900

Protein homeostasis > ubiquitin-proteasome system > N-degron pathways > Ac/N-degron pathway > Doa10 E3 ubiquitin ligase complex > E2 ubiquitin-conjugating component Ubc33/34 (1):
- Pahal.4G295600
